EMBL GEMs Sphingomonas mucosissima DSM 17494: Lysine biosynthesis
Organism: Sphingomonas mucosissima DSM 17494
3 reactions and 2 genes.
The model file names no subsystems; reactions are grouped by the subsystem or pathway that their identifiers have in BiGG, VMH, KEGG or MetaCyc, so a group may be only a fragment of its pathway.

- Acetyl-CoA + H2O + 2,3,4,5-Tetrahydrodipicolinate → Coenzyme A + N-Acetyl-L-2-amino-6-oxopimelate in the cytosol. L-2,3,4,5-tetrahydrodipicolinate N2-acetyltransferase (EC 2.3.1.89), encoded by WP_088334883.1.
- L-Glutamate + N-Acetyl-L-2-amino-6-oxopimelate ⇌ 2-Oxoglutarate + N6-Acetyl-LL-2,6-diaminoheptanedioate in the cytosol. E N-acetyl-L,L-diaminopimelate aminotransferase (EC 2.6.1.-), encoded by WP_088332239.1.
- H2O + N6-Acetyl-LL-2,6-diaminoheptanedioate ⇌ LL-2,6-Diaminoheptanedioate + Acetate in the cytosol. N-acetyl-L,L-diaminopimelate deacetylase (EC 3.5.1.47), no gene assigned.

Genes: WP_088332239.1, WP_088334883.1